Organism: Paecilomyces variotii. Proteins placed by automatic annotation (unreviewed entries).

Member: triose-phosphate isomerase (EC 5.3.1.1). Genes: C8Q69DRAFT_259190 (A0A443HUS4), C8Q69DRAFT_48716 (A0A443I7S8)
  D-glyceraldehyde 3-phosphate = dihydroxyacetone phosphate [RHEA:18585]
Member: phosphoenolpyruvate carboxykinase (ATP) (EC 4.1.1.49). Genes: C8Q69DRAFT_395068 (A0A443I6V8)
  oxaloacetate + ATP = phosphoenolpyruvate + ADP + CO2 [RHEA:18617]
Member: pyruvate carboxylase (EC 6.4.1.1). Genes: C8Q69DRAFT_442423 (A0A443I2G6)
  hydrogencarbonate + pyruvate + ATP = oxaloacetate + ADP + phosphate + H(+) [RHEA:20844]

Pathway: gluconeogenesis (carbohydrate biosynthesis) in Paecilomyces variotii.
